Exchange and demand reactions in Sphingomonas melonis TY
Subsystem of EMBL GEMs Sphingomonas melonis TY, a genome-scale metabolic model of Sphingomonas melonis TY. It holds 165 reactions.

Boundary reactions, extracellular space, both ways: D-Glucose; H2O; H+; 2-Phosphoglycolate; D-Glycerate 2-phosphate; L-Leucine; 3 Hydroxyphenylacetic acid; 3-Methylbutanoic acid; L-alanine-D-glutamate-meso-2,6-diaminoheptanedioate; 3-Phospho-D-glycerate; 4-Aminobenzoate; 4-Hydroxy-L-threonine; Chloride; L-alanine-D-glutamate-meso-2,6-diaminoheptanedioate-D-alanine; Dextrin; L-Arabinose; Acetaldehyde; Acetate; Choline; Cis-Aconitate; Phosphate; Adenosine; Ammonium; L-Malate; D-Alanyl-D-alanine; D-Alanine; L-Arginine; D Arabinose; Fe3+; L-Lysine; Ornithine; L-Aspartate; L-Phenylalanine; Arsenite; Arsenate; Potassium; L-Proline; Cellobiose; Methanol; R R 2 3 Butanediol; Butyrate (n-C4:0); Benzyl alcohol; Benzoate; Calcium; Catechol; Citrate; Magnesium; Mn2+; Co2+; Zinc; Succinate; Formate; CO2; Cu2+; Cu+; O2; L-Cystathionine; L-Glutamate; Cytidine; Diacetyl; Deoxyadenosine; Decanoate (n-C10:0); Deoxycytidine; Dodecanoate (n-C12:0); Dihydroxyacetone; D-Lactate; Deoxyribose; Deoxyuridine; 1-deoxy-D-xylulose; D-Galacturonate; Hexadecanoate (n-C16:0); Hexadecenoate (n-C16:1); Octadecanoate (n-C18:0); Octadecenoate (n-C18:1); Tetradecanoate (n-C14:0); Ethanolamine; Ethanol; H2; Fe2+; Formamide; D-Fructose; L-Fucose; Fumarate; D-Glucose 1-phosphate; Glycerophosphoglycerol; Alpha-D-Galactose 1-phosphate; D-Galactose; D-Galactonate; Galactomannan(n=4 repeat units mannose, alpha-1,4 man); Galactomannan (n=600 repeat units mannose, alpha-1,4 man); Galactomannan(n=6 repeat units mannose, alpha-1,4 man); D-Gluconate; D-Glucuronate; Glycine betaine; Glycolate; Glycerol; Guanine; Hydrogen sulfide; Hexanesulfonate; L-Histidine; 4-Hydroxyphenylacetate; Hypoxanthine; Taurine; Isobutyrate; Isocitrate; L-Isoleucine; Alpha L Arabinan; Lactose; KDO(2)-lipid (A); L-Lactate; D-Malate; Maltoheptaose; Mannotetraose; Two linked disacharide pentapeptide murein units (uncrosslinked, middle of chain); Two disacharide linked murein units, pentapeptide crosslinked tetrapeptide (A2pm->D-ala) (middle of chain); Three disacharide linked murein units (pentapeptide crosslinked tetrapeptide (A2pm->D-ala) tetrapeptide corsslinked tetrapeptide (A2pm->D-ala)) (middle of chain); Two disacharide linked murein units, tetrapeptide corsslinked tetrapeptide (A2pm->D-ala) (middle of chain); Three disacharide linked murein units (tetrapeptide crosslinked tetrapeptide (A2pm->D-ala) & tetrapeptide corsslinked tetrapeptide (A2pm->D-ala)) (middle of chain); Two linked disacharide pentapeptide and tetrapeptide murein units (uncrosslinked, middle of chain); Two linked disacharide tetrapeptide murein units (uncrosslinked, middle of chain); Two linked disacharide tetrapeptide and tripeptide murein units (uncrosslinked, middle of chain); Two linked disacharide pentapeptide and tripeptide murein units (uncrosslinked, middle of chain); Molybdate; NMN; Nitrite; Nitrate; Uridine; Oxaloacetate; Undecaprenyl diphosphate galactose-rhamnose-mannose-abequose-acetyl; Octanoate (n-C8:0); Orotate; Phenylacetic acid; Phthiocerol dimycocerosate A (Mtb); Propionate (n-C3:0); L-Prolinylglycine; Pyruvate; Quinate; Sulfate; L-Tryptophan; L-Tyrosine; L-Valine; Raffinose; Spermidine; Salmochelin-S4-Fe-III; Salmochelin-S4; D-Sorbitol; Shikimate; Sulfur; Tetrathionate; Thymidine.
Boundary reactions, extracellular space, both ways: Toluene; Trehalose; Thiosulfate; Tetradecenoate (n-C14:1); Xanthine; Xylan (12 backbone units, 3 glcur side chain); Xylan (4 backbone units, 1 glcur side chain); Xylan (8 backbone units, 2 glcur side chain); Xylotriose.
Boundary reactions, cytosol, leaves the system: P-Cresol; 5'-deoxyribose; Bis-molybdopterin guanine dinucleotide; Heme O; Lipoate (protein bound); Siroheme.